# RNA biosynthesis > RNA polymerase III-dependent transcription > TFIIIc transcription factor complex > promotor-binding component TFC3

Organism: Vaccinium macrocarpon
Source: MapMan bin assignment (PLAZA 5.0)

Genes assigned to this bin (5):
- vmacro15025
- vmacro15026
- vmacro15027
- vmacro15028
- vmacro15029

Identifier: 15.4.4.3
Parent bin: RNA biosynthesis > RNA polymerase III-dependent transcription > TFIIIc transcription factor complex
